Riboflavin biosynthesis in Blastochloris viridis

Class: Cofactor biosynthesis. Proteins placed by automatic annotation (unreviewed entries).

Sub-pathway: 2-hydroxy-3-oxobutyl phosphate from D-ribulose 5-phosphate
Step 1 of 1: 3,4-dihydroxy-2-butanone-4-phosphate synthase (EC 4.1.99.12). Genes: ribBA_1 (BVIRIDIS_14040, A0A0P0J7B9)
  D-ribulose 5-phosphate = (2S)-2-hydroxy-3-oxobutyl phosphate + formate + H(+) [RHEA:18457]

Sub-pathway: 5-amino-6-(D-ribitylamino)uracil from GTP
Step 1 of 4: GTP cyclohydrolase II (EC 3.5.4.25). Genes: ribA (BVIRIDIS_24790, A0A0H5BAM6)
  GTP + 4 H2O = 2,5-diamino-6-hydroxy-4-(5-phosphoribosylamino)-pyrimidine + formate + 2 phosphate + 3 H(+) [RHEA:23704]
Step 2 of 4: diaminohydroxyphosphoribosylaminopyrimidine deaminase (EC 3.5.4.26); 5-amino-6-(5-phosphoribosylamino)uracil reductase (EC 1.1.1.193). Genes: ribD (BVIRIDIS_16330, A0A0H5BG82)
  2,5-diamino-6-hydroxy-4-(5-phosphoribosylamino)-pyrimidine + H2O + H(+) = 5-amino-6-(5-phospho-D-ribosylamino)uracil + NH4(+) [RHEA:21868]
  5-amino-6-(5-phospho-D-ribitylamino)uracil + NADP(+) = 5-amino-6-(5-phospho-D-ribosylamino)uracil + NADPH + H(+) [RHEA:17845]

Sub-pathway: riboflavin from 2-hydroxy-3-oxobutyl phosphate and 5-amino-6-(D-ribitylamino)uracil
Step 1 of 2: 6,7-dimethyl-8-ribityllumazine synthase (EC 2.5.1.78). Genes: ribH1 (BVIRIDIS_16310, A0A0H5BI98)
  (2S)-2-hydroxy-3-oxobutyl phosphate + 5-amino-6-(D-ribitylamino)uracil = 6,7-dimethyl-8-(1-D-ribityl)lumazine + phosphate + 2 H2O + H(+) [RHEA:26152]
